MapMan bin: Multi-process regulation > ppGpp (hyperphosphorylated guanylate) signalling > ppGpp synthetase (CRSH)
Species: Zoysia japonica ssp. nagirizaki
Database: MapMan bin assignment (PLAZA 5.0)
Identifier: 27.13.1
Parent bin: Multi-process regulation > ppGpp (hyperphosphorylated guanylate) signalling

Genes assigned to this bin (1):
- Zjn_sc00024.1.g01460.1.sm.mkhc
